Pathway: Histidine metabolism - Rhodothermaceae bacterium RA
KEGG pathway rbar00340
Organism: Rhodothermaceae bacterium RA (Prokaryotes > Bacteria > Rhodothermota > unclassified Rhodothermaceae)
Genes are placed on KEGG's reference pathway by orthology. The organism may not use every step.
Class: Metabolism > Amino acid metabolism

Histidine biosynthesis, PRPP => histidine (module M00026, partly present):
(1) 5-Phospho-alpha-D-ribose 1-diphosphate <=> 1-(5-Phospho-D-ribosyl)-ATP. 1-(5-Phospho-D-ribosyl)-ATP + Diphosphate <=> ATP + 5-Phospho-alpha-D-ribose 1-diphosphate (R01071, EC 2.4.2.17). Catalysed by ATP phosphoribosyltransferase: AWN76_006105.
(2) 1-(5-Phospho-D-ribosyl)-ATP => Phosphoribosyl-AMP. Reaction R04035. No gene is listed for this step.
(3) Phosphoribosyl-AMP => 5-(5-Phospho-D-ribosylaminoformimino)-1-(5-phosphoribosyl)-imidazole-4-carboxamide. Phosphoribosyl-AMP + H2O <=> 5-(5-Phospho-D-ribosylaminoformimino)-1-(5-phosphoribosyl)-imidazole-4-carboxamide (R04037, EC 3.5.4.19). Catalysed by phosphoribosyl-AMP cyclohydrolase: AWN76_017030.
(4) 5-(5-Phospho-D-ribosylaminoformimino)-1-(5-phosphoribosyl)-imidazole-4-carboxamide <=> N-(5'-Phospho-D-1'-ribulosylformimino)-5-amino-1-(5''-phospho-D-ribosyl)-4-imidazolecarboxamide (R04640, EC 5.3.1.16). Catalysed by phosphoribosylformimino-5-aminoimidazole carboxamide ribotide isomerase: AWN76_004640.
(5) N-(5'-Phospho-D-1'-ribulosylformimino)-5-amino-1-(5''-phospho-D-ribosyl)-4-imidazolecarboxamide => D-erythro-1-(Imidazol-4-yl)glycerol 3-phosphate. N-(5'-Phospho-D-1'-ribulosylformimino)-5-amino-1-(5''-phospho-D-ribosyl)-4-imidazolecarboxamide + L-Glutamine <=> D-erythro-1-(Imidazol-4-yl)glycerol 3-phosphate + 1-(5'-Phosphoribosyl)-5-amino-4-imidazolecarboxamide + L-Glutamate (R04558, EC 4.3.2.10). Catalysed by imidazole glycerol-phosphate synthase subunit HisF: AWN76_004645; imidazole glycerol-phosphate synthase subunit HisH: AWN76_004635.
(6) D-erythro-1-(Imidazol-4-yl)glycerol 3-phosphate => 3-(Imidazol-4-yl)-2-oxopropyl phosphate. D-erythro-1-(Imidazol-4-yl)glycerol 3-phosphate <=> 3-(Imidazol-4-yl)-2-oxopropyl phosphate + H2O (R03457, EC 4.2.1.19). Catalysed by imidazoleglycerol-phosphate dehydratase: AWN76_004625.
(7) 3-(Imidazol-4-yl)-2-oxopropyl phosphate <=> L-Histidinol phosphate. L-Histidinol phosphate + 2-Oxoglutarate <=> 3-(Imidazol-4-yl)-2-oxopropyl phosphate + L-Glutamate (R03243, EC 2.6.1.9). Catalysed by histidinol-phosphate aminotransferase: AWN76_016760.
(8) L-Histidinol phosphate => L-Histidinol. L-Histidinol phosphate + H2O <=> L-Histidinol + Orthophosphate (R03013, EC 3.1.3.15). Catalysed by histidinol-phosphatase: AWN76_013045.
(9) L-Histidinol => L-Histidinal. L-Histidinol + NAD+ <=> L-Histidinal + NADH + H+ (R03012, EC 1.1.1.23). Catalysed by histidinol dehydrogenase: AWN76_016755.
(10) L-Histidinal => L-Histidine. L-Histidinal + H2O + NAD+ <=> L-Histidine + NADH + H+ (R01163, EC 1.1.1.23). Catalysed by histidinol dehydrogenase: AWN76_016755.

Further reactions:
  L-Histidine => Hercynine. L-Histidine + 3 S-Adenosyl-L-methionine + H+ <=> Hercynine + 3 S-Adenosyl-L-homocysteine (R01169, EC 2.1.1.44). Catalysed by L-histidine Nalpha-methyltransferase: AWN76_018105.
  Imidazole-4-acetaldehyde => Imidazole-4-acetate. Imidazole-4-acetaldehyde + NAD+ + H2O <=> Imidazole-4-acetate + NADH + H+ (R04065, EC 1.2.1.3). Catalysed by aldehyde dehydrogenase (NAD+): AWN76_016000, AWN76_009860.
